Triacylglycerol biosynthesis in Gordonia insulae

Class: Glycerolipid metabolism. Proteins placed by automatic annotation (unreviewed entries).

Member: diacylglycerol O-acyltransferase (EC 2.3.1.20). Genes: D7316_02293 (A0A3G8JKZ9), D7316_04127 (A0A3G8JRJ7), D7316_04190 (A0A3G8JRM3), tgs3 (D7316_05072, A0A3G8JUP3)
  an acyl-CoA + a 1,2-diacyl-sn-glycerol = a triacyl-sn-glycerol + CoA [RHEA:10868]
